Organism: Acer truncatum
Source: MapMan bin assignment (PLAZA 5.0)

Genes assigned to this bin (1):
- Atru.chr6.548

MapMan bin: Chromatin organisation > post-translational histone modification > histone lysine methylation > COMPASS histone trimethylation complex > auxiliary component S2Lb
Identifier: 12.3.3.1.4
Parent bin: Chromatin organisation > post-translational histone modification > histone lysine methylation > COMPASS histone trimethylation complex
